AGORA2 Prevotella multiformis DSM 16608: Reactions with no subsystem
Organism: Prevotella multiformis DSM 16608
1 reaction.

1. bio1
   0.0030965 10-Formyltetrahydrofolate + 0.0030965 2-Demethylmenaquinone 8 + 0.0030965 5-Methyltetrahydrofolate + 0.0030965 acyl carrier protein + 0.025011 Peptidoglycan polymer (n subunits) + 0.0030965 Adenosylcobalamin + 0.42793 L-alanine + 0.0030965 S-Adenosyl-L-methionine + 0.2467 L-arginine + 0.20083 L-asparagine + 0.20083 L-aspartate + 40.1102 ATP + 0.0030965 calcium(2+) + 0.0030965 Chloride + 0.010648 cardiolipin (tetraoctadecanoyl, n-C18:0) + 0.010648 cardiolipin (14-methyl-hexadecanoyl, anteiso-C17) + 0.010648 cardiolipin (15-methyl-hexadecanoyl, iso-C17) + 0.0030965 CoA + 0.0030965 Co2+ + 0.025011 core oligosaccharide lipid A + 0.084104 CTP + 0.0030965 Cu2+ + 0.076147 L-cysteine + 0.01538 dATP + 0.016661 dCTP + 0.016661 dGTP + DNA replication + 0.02504 dTDP-L-rhamnose + 0.01538 dTTP + 0.0030965 FAD + 0.0030965 Fe2+ + 0.0030965 Fe3+ + 0.21909 L-glutamine + 0.21909 L-glutamate + 0.50987 Glycine + 0.0030965 Reduced glutathione + 0.13541 GTP + 35.5403 H2O + 0.079264 L-histidine + 0.2418 L-isoleucine + 0.0030965 potassium + 0.02504 KDO(2)-lipid IV(A) with laurate + 0.37539 L-leucine + 0.28544 L-lysine + 0.1278 L-methionine + 0.0030965 magnesium + 0.0030965 Mn2+ + 0.0030965 Menaquinone 8 + 0.0030965 NAD+ + 0.0030965 NADP+ + 0.010648 phosphatidylethanolamine (dioctadecanoyl, n-C18:0) + 0.010648 Phosphatidylethanolamine (14-methyl-hexadecanoyl, anteiso-C17) + 0.010648 Phosphatidylethanolamine (15-methyl-hexadecanoyl, iso-C17) + 0.010648 Phosphatidylglycerol (dioctadecanoyl, n-C18:0) + 0.010648 Phosphatidylglycerol (14-methyl-hexadecanoyl, anteiso-C17) + 0.010648 Phosphatidylglycerol (15-methyl-hexadecanoyl, iso-C17) + 0.15452 L-phenylalanine + 0.0030965 Protoheme + 0.18435 L-proline + Protein biosynthesis + 0.0030965 Putrescine + 0.0030965 Pyridoxal 5-phosphate + 0.0030965 Ubiquinone-8 + 0.0030965 Riboflavin + RNA transcription + 0.17946 L-serine + 0.0030965 Siroheme + 0.0030965 sulfate + 0.0030965 Spermidine + 0.0030965 5,6,7,8-Tetrahydrofolate + 0.0030965 Thiamine diphosphate + 0.21107 L-threonine + 0.047202 L-tryptophan + 0.12068 L-tyrosine + 0.025011 Undecaprenyl diphosphate + 0.090832 UTP + 0.35223 L-valine + 0.0030965 Zinc -> 0.025011 Peptidoglycan polymer (n-1 subunits) + 40 ADP + 0.0030965 apoprotein + Produced biomass + 0.0030965 Cobinamide + 0.0030965 5,6-Dimethylbenzimidazole + 40 H+ + 39.9969 phosphate + 0.4846 Diphosphate  (cytoplasm)